Organism: Gigaspora rosea. Proteins placed by automatic annotation (unreviewed entries).

Member: very-long-chain (3R)-3-hydroxyacyl-CoA dehydratase (EC 4.2.1.134). Genes: C2G38_2006482 (A0A397UD29)
  a very-long-chain (3R)-3-hydroxyacyl-CoA = a very-long-chain (2E)-enoyl-CoA + H2O [RHEA:45812]

Pathway: fatty acid biosynthesis (lipid metabolism) in Gigaspora rosea.
